PTPRT: predicted functional interactions
Reactome functional interaction network. Organism: Homo sapiens.

- PTPRT has a predicted functional interaction (classifier score) with PTPRA (0.89).